Pathway: Biosynthesis of unsaturated fatty acids - Populus trichocarpa (black cottonwood)
KEGG pathway pop01040
Organism: Populus trichocarpa (black cottonwood) (Eukaryotes > Plants > Eudicots > Willow family)
Derived from the reference map by orthology, which does not show that the pathway is active here.
Class: Metabolism > Lipid metabolism

## beta-Oxidation, peroxisome, VLCFA (module M00861, partly present)
1. (6Z,9Z,12Z,15Z,18Z,21Z)-Tetracosahexaenoyl-CoA => (2E,6Z,9Z,12Z,15Z,18Z,21Z)-Tetracosaheptaenoyl-CoA. (6Z,9Z,12Z,15Z,18Z,21Z)-Tetracosahexaenoyl-CoA + Oxygen <=> (2E,6Z,9Z,12Z,15Z,18Z,21Z)-Tetracosaheptaenoyl-CoA + Hydrogen peroxide (R07934, EC 1.3.3.6). Catalysed by acyl-CoA oxidase: 18094597, 18104557, 7466081, 7471639, 7477094, 7487328, 7490225, 7494609.
2. (2E,6Z,9Z,12Z,15Z,18Z,21Z)-Tetracosaheptaenoyl-CoA => (3R,6Z,9Z,12Z,15Z,18Z,21Z)-3-Hydroxytetracosahexaenoyl-CoA. Reaction R07935. No gene is listed for this step.
3. (3R,6Z,9Z,12Z,15Z,18Z,21Z)-3-Hydroxytetracosahexaenoyl-CoA => (6Z,9Z,12Z,15Z,18Z,21Z)-3-Oxotetracosahexaenoyl-CoA. Reaction R07936. No gene is listed for this step.
4. (6Z,9Z,12Z,15Z,18Z,21Z)-3-Oxotetracosahexaenoyl-CoA => (4Z,7Z,10Z,13Z,16Z,19Z)-Docosahexaenoyl-CoA. (4Z,7Z,10Z,13Z,16Z,19Z)-Docosahexaenoyl-CoA + Acetyl-CoA <=> CoA + (6Z,9Z,12Z,15Z,18Z,21Z)-3-Oxotetracosahexaenoyl-CoA (R07937, EC 2.3.1.16). Catalysed by acetyl-CoA acyltransferase 1: 18094516, 7460522, 7481465.
5. New starting compound: (6Z,9Z,12Z,15Z,18Z)-Tetracosapentaenoyl-CoA => (2E,6Z,9Z,12Z,15Z,18Z)-Tetracosahexaenoyl-CoA. (6Z,9Z,12Z,15Z,18Z)-Tetracosapentaenoyl-CoA + Oxygen <=> (2E,6Z,9Z,12Z,15Z,18Z)-Tetracosahexaenoyl-CoA + Hydrogen peroxide (R07950, EC 1.3.3.6). Catalysed by acyl-CoA oxidase: 18094597, 18104557, 7466081, 7471639, 7477094, 7487328, 7490225, 7494609.
6. (2E,6Z,9Z,12Z,15Z,18Z)-Tetracosahexaenoyl-CoA => (3R,6Z,9Z,12Z,15Z,18Z)-3-Hydroxytetracosapentaenoyl-CoA. Reaction R07951. No gene is listed for this step.
7. (3R,6Z,9Z,12Z,15Z,18Z)-3-Hydroxytetracosapentaenoyl-CoA => (6Z,9Z,12Z,15Z,18Z)-3-Oxotetracosapentaenoyl-CoA. Reaction R07952. No gene is listed for this step.
8. (6Z,9Z,12Z,15Z,18Z)-3-Oxotetracosapentaenoyl-CoA => (4Z,7Z,10Z,13Z,16Z)-Docosapentaenoyl-CoA. (4Z,7Z,10Z,13Z,16Z)-Docosapentaenoyl-CoA + Acetyl-CoA <=> CoA + (6Z,9Z,12Z,15Z,18Z)-3-Oxotetracosapentaenoyl-CoA (R07953, EC 2.3.1.16). Catalysed by acetyl-CoA acyltransferase 1: 18094516, 7460522, 7481465.

## Further reactions
  (4Z,7Z,10Z,13Z,16Z,19Z)-Docosahexaenoyl-CoA => (4Z,7Z,10Z,13Z,16Z,19Z)-Docosahexaenoic acid. (4Z,7Z,10Z,13Z,16Z,19Z)-Docosahexaenoyl-CoA + H2O <=> CoA + (4Z,7Z,10Z,13Z,16Z,19Z)-Docosahexaenoic acid (R08180, EC 3.1.2.2). Catalysed by acyl-coenzyme A thioesterase 1/2/4: 7464929.
  Palmitoyl-CoA => Hexadecanoic acid. Palmitoyl-CoA + H2O <=> CoA + Hexadecanoic acid (R01274, EC 3.1.2.2). Catalysed by acyl-coenzyme A thioesterase 1/2/4: 7464929.
  Octadecanoyl-[acyl-carrier protein] => Oleoyl-[acyl-carrier protein]. Octadecanoyl-[acyl-carrier protein] + 2 Reduced ferredoxin + Oxygen + 2 H+ <=> Oleoyl-[acyl-carrier protein] + 2 Oxidized ferredoxin + 2 H2O (R03370, EC 1.14.19.2). Catalysed by acyl-[acyl-carrier protein] desaturase: 18096467, 18104593, 7464597, 7469201, 7472466, 7474396.
  3-Oxostearoyl-CoA + NADPH + H+ => NADP+ + 3-Hydroxyoctadecanoyl-CoA. 3-Oxostearoyl-CoA + NADPH + H+ <=> 3-Hydroxyoctadecanoyl-CoA + NADP+ (R07759, EC 1.1.1.330). Catalysed by 17beta-estradiol 17-dehydrogenase / very-long-chain 3-oxoacyl-CoA reductase: 7477061, 7477062, 7477063, 7494801, 7494803.
  3-Hydroxyoctadecanoyl-CoA => (2E)-Octadecenoyl-CoA. 3-Hydroxyoctadecanoyl-CoA <=> (2E)-Octadecenoyl-CoA + H2O (R07760, EC 4.2.1.134). Catalysed by very-long-chain (3R)-3-hydroxyacyl-CoA dehydratase: 7480190, 7485725.
  NADPH + H+ + (2E)-Octadecenoyl-CoA => Stearoyl-CoA. (2E)-Octadecenoyl-CoA + NADPH + H+ <=> Stearoyl-CoA + NADP+ (R07761, EC 1.3.1.93). Catalysed by very-long-chain enoyl-CoA reductase: 7458148, 7467545.
  Oleoyl-CoA => (9Z)-Octadecenoic acid. Oleoyl-CoA + H2O <=> CoA + (9Z)-Octadecenoic acid (R08176, EC 3.1.2.2). Catalysed by acyl-coenzyme A thioesterase 1/2/4: 7464929.
  Links Oleoyl-CoA and Linoleoyl-CoA. Oleoyl-CoA + 2 Ferrocytochrome b5 + Oxygen + 2 H+ <=> Linoleoyl-CoA + 2 Ferricytochrome b5 + 2 H2O (R11043, EC 1.14.19.6). Catalysed by omega-6 fatty acid desaturase / acyl-lipid omega-6 desaturase (Delta-12 desaturase): 18094295, 7455763, 7479530, 7483979.
  gamma-Linolenoyl-CoA => (6Z,9Z,12Z)-Octadecatrienoic acid. gamma-Linolenoyl-CoA + H2O <=> CoA + (6Z,9Z,12Z)-Octadecatrienoic acid (R08181, EC 3.1.2.2). Catalysed by acyl-coenzyme A thioesterase 1/2/4: 7464929.
  Linoleoyl-CoA => Linoleate. Linoleoyl-CoA + H2O <=> CoA + Linoleate (R08177, EC 3.1.2.2). Catalysed by acyl-coenzyme A thioesterase 1/2/4: 7464929.
  (9Z,12Z,15Z)-Octadecatrienoyl-CoA => (9Z,12Z,15Z)-Octadecatrienoic acid. (9Z,12Z,15Z)-Octadecatrienoyl-CoA + H2O <=> CoA + (9Z,12Z,15Z)-Octadecatrienoic acid (R08178, EC 3.1.2.2). Catalysed by acyl-coenzyme A thioesterase 1/2/4: 7464929.
  Stearoyl-CoA => Octadecanoic acid. Stearoyl-CoA + H2O <=> CoA + Octadecanoic acid (R08174, EC 3.1.2.2). Catalysed by acyl-coenzyme A thioesterase 1/2/4: 7464929.
  Eicosanoyl-CoA => Icosanoic acid. Eicosanoyl-CoA + H2O <=> CoA + Icosanoic acid (R08175, EC 3.1.2.2). Catalysed by acyl-coenzyme A thioesterase 1/2/4: 7464929.
  (5Z,8Z,11Z,14Z,17Z)-Icosapentaenoyl-CoA => (5Z,8Z,11Z,14Z,17Z)-Icosapentaenoic acid. (5Z,8Z,11Z,14Z,17Z)-Icosapentaenoyl-CoA + H2O <=> CoA + (5Z,8Z,11Z,14Z,17Z)-Icosapentaenoic acid (R08179, EC 3.1.2.2). Catalysed by acyl-coenzyme A thioesterase 1/2/4: 7464929.
  8,11,14-Eicosatrienoyl-CoA => Dihomo-gamma-linolenate. 8,11,14-Eicosatrienoyl-CoA + H2O <=> CoA + Dihomo-gamma-linolenate (R08182, EC 3.1.2.2). Catalysed by acyl-coenzyme A thioesterase 1/2/4: 7464929.
  Arachidonyl-CoA => Arachidonate. Arachidonyl-CoA + H2O <=> CoA + Arachidonate (R08183, EC 3.1.2.2). Catalysed by acyl-coenzyme A thioesterase 1/2/4: 7464929.

## Modules complete in this genome
  Fatty acid elongation in endoplasmic reticulum (M00415)
